Organism: Allium sativum
Source: MapMan bin assignment (PLAZA 5.0)

Genes assigned to this bin (1):
- Asa6G02353

MapMan bin: Photosynthesis > photophosphorylation > photosystem II > photosynthetic acclimation > non-photochemical quenching (NPQ) > qH-type antenna quenching > NPQ-regulatory lipocalin (LCNP)
Identifier: 1.1.1.5.3.2.1
Parent bin: Photosynthesis > photophosphorylation > photosystem II > photosynthetic acclimation > non-photochemical quenching (NPQ) > qH-type antenna quenching
